A KEGG organism pathway
Organism: Ciona intestinalis (yellow sea squirt) (Eukaryotes > Animals > other Chordates > Tunicates)
Genes are placed on KEGG's reference pathway by orthology. The organism may not use every step.

## Genes
* 100175840: DNA polymerase epsilon catalytic subunit A-like [K02324; EC 2.7.7.7]
* 100180177: DNA polymerase epsilon subunit 2 [K02325; EC 2.7.7.7]
* cbf-2 (100169885): transcription factor CBF/NF-Y/archaeal histone -2 [K02326; EC 2.7.7.7]
* 100178968: DNA polymerase delta catalytic subunit isoform X2 [K02327; EC 2.7.7.7]
* 100180983: DNA polymerase delta subunit 2 [K02328]
* 100177850: DNA polymerase beta-like [K02330; EC 2.7.7.7, 4.2.99.-]
* 100179190: DNA polymerase subunit gamma-1-like [K02332; EC 2.7.7.7]
* 100175682: DNA polymerase delta subunit 3 [K03504]
* 100180075: DNA polymerase delta subunit 4 [K03505]
* 100179904: DNA polymerase epsilon subunit 4-like [K03506; EC 2.7.7.7]
* 100181164: LOW QUALITY PROTEIN: adenine DNA glycosylase-like [K03575; EC 3.2.2.31]
* 100184071: uracil-DNA glycosylase [K03648; EC 3.2.2.27]
* 100178994: uncharacterized protein LOC100178994 isoform X1 [K03652; EC 3.2.2.21]
* 100183214: N-glycosylase/DNA lyase-like [K03660; EC 3.2.2.-, 4.2.99.18]
* 100181411: flap endonuclease-1 [K04799; EC 3.1.-.-]
* 100184693: proliferating cell nuclear antigen [K04802]
* 100187117: poly(ADP-ribose) glycohydrolase [K07759; EC 3.2.1.143]
* 100182223: bifunctional polynucleotide phosphatase/kinase [K08073; EC 3.1.3.32, 2.7.1.78]
* 100181519: DNA ligase 1-like [K10747; EC 6.5.1.1, 6.5.1.6, 6.5.1.7]
* 100183212: replication factor C subunit 1 [K10754]
* 100179093: replication factor C subunit 5 [K10756]
* 100176572: DNA-(apurinic or apyrimidinic site) lyase-like [K10771; EC 3.1.11.2]
* 100182948: endonuclease III-like protein 1 [K10773; EC 3.2.2.-, 4.2.99.18]
* zf(parp)-2 (100170070): DNA ligase 3 [K10776; EC 6.5.1.1]
* 100175119: poly [ADP-ribose] polymerase 4 [K10798; EC 2.4.2.-]
* 100178364: poly [ADP-ribose] polymerase 2 [K10798, K28005; EC 2.4.2.-, 2.4.2.30]
* 100175942: single-strand selective monofunctional uracil DNA glycosylase [K10800; EC 3.2.2.-]
* 100183893: DNA-repair protein XRCC1 [K10803]
* 100175013: tyrosyl-DNA phosphodiesterase 1 [K10862; EC 3.1.4.-]
* aptx (445730): aprataxin [K10863; EC 3.6.1.70, 3.6.1.71, 3.6.1.72]
* 100179757: poly(ADP-ribose) glycohydrolase ARH3-like [K11687; EC 3.2.1.143]
* 104266612: G/T mismatch-specific thymine DNA glycosylase-like [K20813; EC 3.2.2.29]
* zf(parp)-3 (100170069): poly [ADP-ribose] polymerase 1 isoform X1 [K24070; EC 2.4.2.30]

This pathway is Base excision repair - Ciona intestinalis (yellow sea squirt).
KEGG pathway cin03410
Class: Genetic Information Processing > Replication and repair
